MapMan bin: Lipid metabolism > phytosterol biosynthesis > plant sterol pathway > sterol delta7 reductase
Species: Oropetium thomaeum
Database: MapMan bin assignment (PLAZA 5.0)
Identifier: 5.5.1.6
Parent bin: Lipid metabolism > phytosterol biosynthesis > plant sterol pathway

Genes assigned to this bin (1):
- Ot_Chr1_g11156
